iMM1865 (Mouse-GEM): Starch and sucrose metabolism
Organism: Mus musculus
42 reactions and 28 genes.

reaction | equation | compartment | EC | gene rule | PMID
AMY1e: Alpha-amylase, extracellular (strch1 -> strch2) | 8 Water + Starch, Structure 1 (1,6-{7[1,4-Glc], 4[1,4-Glc]}) → 8 D-Glucose + Starch, Structure 2 (1,6-{2[1,4-Glc], [1,4-Glc]}) | extracellular | - | Slc3a2 or Amy2a5 or Amy2a2 or Amy2a4 or Amy2a3 or Amy1 or (Slc3a1 and Slc7a9) | -
RE0915E: Alpha-Amylase | Water + Maltotetraose ⇌ D-Glucose + Maltotriose | extracellular | - | Amy2a5 or Amy2a2 or Amy2a4 or Amy2a3 or Lyzl1 or Amy1 | -
RE0926E: Alpha-Amylase | Water + Maltopentaose ⇌ D-Glucose + Maltotetraose | extracellular | 3.2.1.20, 3.2.1.74 | Amy2a4 or Amy2a3 or Amy2a2 or Amy2a5 or Amy1 or Lyzl1 | -
RE0935E: Alpha-Amylase | Water + Maltohexaose ⇌ D-Glucose + Maltopentaose | extracellular | 3.2.1.20 | Amy2a4 or Amy2a3 or Amy2a2 or Amy2a5 or Amy1 or Lyzl1 | -
RE0944E: Alpha-Amylase | Water + Maltoheptaose ⇌ D-Glucose + Maltohexaose | extracellular | 3.2.1.20 | Amy2a4 or Amy2a3 or Amy2a2 or Amy2a5 or Amy1 or Lyzl1 | -
RE0958E: Alpha-Amylase | Water + Maltodecaose ⇌ D-Glucose + Maltononaose | extracellular | - | Amy2a4 or Amy2a3 or Amy2a2 or Amy2a5 or Amy1 or Lyzl1 | -
HMR_8571: Alpha-Amylase | 2 Water + Maltononaose → 2 D-Glucose + Maltoheptaose | extracellular | - | Lyzl1 or Amy2a4 or Amy2a3 or Amy2a2 or Amy2a5 or Amy1 | -
HMR_8573: Alpha-Amylase | Water + Maltoheptaose → D-Glucose + Maltohexaose | extracellular | - | Lyzl1 or Amy2a4 or Amy2a3 or Amy2a2 or Amy2a5 or Amy1 | -
HMR_8575: Alpha-Amylase | Water + Maltohexaose → D-Glucose + Maltopentaose | extracellular | - | Lyzl1 or Amy2a4 or Amy2a3 or Amy2a2 or Amy2a5 or Amy1 | -
HMR_8577: Alpha-Amylase | Water + Maltopentaose → D-Glucose + Maltotetraose | extracellular | - | Lyzl1 or Amy2a4 or Amy2a3 or Amy2a2 or Amy2a5 or Amy1 | -
HMR_8579: Alpha-Amylase | Water + Maltotetraose → D-Glucose + Maltotriose | extracellular | - | Lyzl1 or Amy2a4 or Amy2a3 or Amy2a2 or Amy2a5 or Amy1 | -
MLTG1e: Maltodextrin glucosidase (maltotriose), extracellular | Water + Maltotriose → D-Glucose + Maltose | extracellular | 3.2.1.20 | Mgam | -
MALTe: Alpha-glucosidase, extracellular | Water + Maltose → 2 D-Glucose | extracellular | 3.2.1.20 | Mgam | -
O16G2e: Oligo-1,6-glucosidase (strch2 ->strch3), extracellular | Water + Starch, Structure 2 (1,6-{2[1,4-Glc], [1,4-Glc]}) → D-Glucose + Maltose | extracellular | - | Sis | -
AMY2e: Alpha-amylase, extracellular (glygn2 -> glygn4) | 8 Water + Glycogen, Structure 2 (Glycogenin-1,6-{7[1,4-Glc], 4[1,4-Glc]}) → 8 D-Glucose + Glycogen, Structure 4 (Glycogenin-1,6-{2[1,4-Glc], [1,4-Glc]}) | extracellular | - | Slc3a2 or Amy2a5 or Amy2a2 or Amy2a4 or Amy2a3 or Amy1 or (Slc3a1 and Slc7a9) | -
O16G1e: Oligo-1,6-glucosidase (glygn4 -> glygn5), extracellular | Water + Glycogen, Structure 4 (Glycogenin-1,6-{2[1,4-Glc], [1,4-Glc]}) → D-Glucose + Glycogen, Structure 5 (Glycogenin-2[1,4-Glc]) | extracellular | - | Sis | -
GAMYe: Glucoamylase, extracellular (glygn5 -> malt) | Water + Glycogen, Structure 5 (Glycogenin-2[1,4-Glc]) → Tyr-194 Of Apo-Glycogenin Protein (Primer For Glycogen Synthesis) + Maltose | extracellular | - | Mgam | -
MLTG1ly: Maltodextrin glucosidase (maltotriose), lysosome | Water + Maltotriose → D-Glucose + Maltose | lysosome | 3.2.1.20 | Gaa | -
MALTly: Alpha-glucosidase, lysosomal | Water + Maltose → 2 D-Glucose | lysosome | 3.2.1.20 | Gaa | -
TREH: Alpha,alpha-trehalase | Water + Trehalose → 2 D-Glucose | cytoplasm | 3.2.1.28 | Pgghg or Treh | -
TREHe: Alpha,alpha-trehalase | Water + Trehalose → 2 D-Glucose | extracellular | 3.2.1.28 | Treh | -
UDPGD: UDPglucose 6-dehydrogenase | Water + 2 Nicotinamide Adenine Dinucleotide + Uridine-5'-Diphosphate-Glucose → 3 Proton + 2 Nicotinamide Adenine Dinucleotide - Reduced + Uridine-5'-Diphosphate-Glucuronate | cytoplasm | 1.1.1.22 | Ugdh | -
UDPGP: UDP-glucose glucophosphohydrolase | Water + Uridine-5'-Diphosphate-Glucose → 2 Proton + D-Glucose 1-Phosphate + Uridine-5'-Monophosphate | cytoplasm | 3.6.1.45, 3.6.1.8, 3.6.1.9 | Enpp1 or Enpp3 or Enpp2 | -
HMR_8585: 3-Phospho-D-Glyceroyl-Phosphate:Alpha-D-Glucose-1-Phosphate 6-Phosphotransferase | 3-Phospho-D-Glyceroyl Phosphate + D-Glucose 1-Phosphate → 3-Phospho-D-Glycerate + D-Glucose 1,6-Bisphosphate | cytoplasm | - | Pgm2l1 | -
r0093: UDPglucose pyrophosphohydrolase Pyrimidine metabolism / Starch and sucrose metabolism EC:3.6.1.45 | Water + Uridine-5'-Diphosphate-Glucose → 2 Proton + Uridine-5'-Monophosphate + D-Glucose 1-Phosphate | extracellular | 3.6.1.45, 3.6.1.8, 3.6.1.9 | Enpp3 or Enpp1 | -
RE0915C: Alpha-Amylase | Water + Maltotetraose ⇌ D-Fructose + Maltotriose | cytoplasm | - | - | -
RE0958C: Alpha-Amylase | Water + Maltodecaose ⇌ D-Fructose + Maltononaose | cytoplasm | - | - | -
HMR_8570: Alpha-Amylase | 2 Water + Maltononaose → 2 D-Fructose + Maltoheptaose | cytoplasm | - | Lyzl1 or Amy2a4 or Amy2a3 or Amy2a2 or Amy2a5 or Amy1 | -
HMR_8572: Alpha-Amylase | Water + Maltoheptaose → D-Fructose + Maltohexaose | cytoplasm | - | Lyzl1 or Amy2a4 or Amy2a3 or Amy2a2 or Amy2a5 or Amy1 | -
HMR_8574: Alpha-Amylase | Water + Maltohexaose → D-Fructose + Maltopentaose | cytoplasm | - | Lyzl1 or Amy2a4 or Amy2a3 or Amy2a2 or Amy2a5 or Amy1 | -
HMR_8576: Alpha-Amylase | Water + Maltopentaose → D-Fructose + Maltotetraose | cytoplasm | - | Lyzl1 or Amy2a4 or Amy2a3 or Amy2a2 or Amy2a5 or Amy1 | -
HMR_8578: Alpha-Amylase | Water + Maltotetraose → D-Fructose + Maltotriose | cytoplasm | - | Lyzl1 or Amy2a4 or Amy2a3 or Amy2a2 or Amy2a5 or Amy1 | -
MLTG1: Maltodextrin glucosidase (maltotriose) | Water + Maltotriose → D-Glucose + Maltose | cytoplasm | 3.2.1.20 | Ganc | -
MALT: Alpha glucosidase | Water + Maltose → 2 D-Glucose | cytoplasm | 3.2.1.20 | Mgam or Gaa or Ganc | -
HMR_8582: Alpha-Amylase | Water + Maltose → 2 D-Fructose | cytoplasm | - | Lyzl1 or Amy2a4 or Amy2a3 or Amy2a2 or Amy2a5 or Amy1 | -
HMR_8580: Alpha-Amylase | Water + Maltotriose → D-Fructose + Maltose | cytoplasm | - | Lyzl1 or Amy2a4 or Amy2a3 or Amy2a2 or Amy2a5 or Amy1 | -
GGNG: Glycogenin self-glucosylation | Tyr-194 Of Apo-Glycogenin Protein (Primer For Glycogen Synthesis) + 8 Uridine-5'-Diphosphate-Glucose → 8 Proton + 8 Uridine Diphosphate + Primed Glycogenin (Glycogenin-8[1,4-Glc]) | cytoplasm | - | (Gyg1 and Gys2) or (Gys2 and Gyg1) or (Gys1 and Gyg1) or (Gyg1 and Gys1) | -
GLGNS1: Glycogen synthase (ggn -> glygn1) | 3 Uridine-5'-Diphosphate-Glucose + Primed Glycogenin (Glycogenin-8[1,4-Glc]) → 3 Proton + 3 Uridine Diphosphate + Glycogen, Structure 1 (Glycogenin-11[1,4-Glc]) | cytoplasm | - | (Gyg1 and Gys1) or (Gys2 and Gyg1) or (Gys1 and Gyg1) or (Gyg1 and Gys2) | -
GLBRAN: 1,4-alpha-glucan branching enzyme (glygn1 -> glygn2) | Glycogen, Structure 1 (Glycogenin-11[1,4-Glc]) → Glycogen, Structure 2 (Glycogenin-1,6-{7[1,4-Glc], 4[1,4-Glc]}) | cytoplasm | - | Gbe1 | -
GLPASE1: Glycogen phosphorylase (glygn2 -> dxtrn) | 3 Orthophosphate + Glycogen, Structure 2 (Glycogenin-1,6-{7[1,4-Glc], 4[1,4-Glc]}) → Phosphorylase-Limit Dextrin (Glycogenin-1,6{4[1,4-Glc], 4[1,4-Glc]}) + 3 D-Glucose 1-Phosphate | cytoplasm | - | Pygb or Pygm or Pygl | -
GLDBRAN: Glycogen debranching enzyme | Water + Phosphorylase-Limit Dextrin (Glycogenin-1,6{4[1,4-Glc], 4[1,4-Glc]}) → D-Glucose + Glycogen, Structure 3 (Glycogenin-7[1,4-Glc]) | cytoplasm | - | Agl | -
GLPASE2: Glycogen phosphorylase (amyls -> glc-D) | 7 Water + Glycogen, Structure 3 (Glycogenin-7[1,4-Glc]) → 7 D-Glucose + Tyr-194 Of Apo-Glycogenin Protein (Primer For Glycogen Synthesis) | cytoplasm | - | Pygb or Pygl or Pygm | -

Genes: Slc3a2, Amy2a5, Amy2a2, Amy2a4, Amy2a3, Amy1, Slc3a1, Slc7a9, Mgam, Gyg1, Gys2, Gys1, Gbe1, Agl, Pygb, Pygm, Pygl, Gaa, Ganc, Sis, Pgghg, Treh, Ugdh, Enpp1, Enpp3, Enpp2, Lyzl1, Pgm2l1